A KEGG organism pathway
Organism: Vulpes vulpes (red fox) (Eukaryotes > Animals > Mammals > Carnivora)
The steps and any description are KEGG's general ones. This genome's genes are matched to them by orthology.

[Interactions and regulation (reference wiring, genes placed by orthology)]
* CLTA group (CLTA, CLTB, CLTCL1, CLTC) binds AP2A2 group (AP2A2, AP2A1, AP2B1, AP2M1, AP2S1).
* RAB3A binds RIMS1.
* STXBP1 binds STX1A group (STX1A, STX2, STX1B, STX3).
* STX1A group binds SNAP25.
* VAMP2 binds STX1A group.
* Calcium cation binds SYT1.
* STX1A group binds VAMP2.

[Genes]
* SLC32A1 (112928131): vesicular inhibitory amino acid transporter [K15015]
* SLC18A2 (112916463): synaptic vesicular amine transporter isoform X1 [K08155]
* SLC18A1 (112925441): chromaffin granule amine transporter isoform X1 [K08155]
* SLC18A3 (112917461): vesicular acetylcholine transporter [K14636]
* SLC17A8 (112930695): vesicular glutamate transporter 3 [K12302]
* SLC17A7 (112931290): vesicular glutamate transporter 1 [K12302]
* SLC17A6 (112934720): vesicular glutamate transporter 2 isoform X1 [K12302]
* SYT1 (112914876): synaptotagmin-1 isoform X1 [K15290]
* VAMP2 (112924870): vesicle-associated membrane protein 2 [K13504]
* RAB3A (112913091): ras-related protein Rab-3A [K07882]
* RIMS1 (112914118): LOW QUALITY PROTEIN: regulating synaptic membrane exocytosis protein 1 [K15291]
* STX1A (112935702): syntaxin-1A [K04560]
* STX2 (112933822): syntaxin-2 isoform X1 [K08486]
* STX1B (112929348): syntaxin-1B [K08486]
* STX3 (112935046): syntaxin-3 [K08486]
* STXBP1 (112927905): syntaxin-binding protein 1 isoform X1 [K15292]
* UNC13C (112917048): protein unc-13 homolog C [K15293]
* UNC13B (112930856): protein unc-13 homolog B isoform X1 [K15293]
* UNC13A (112913175): protein unc-13 homolog A [K15293]
* SNAP25 (112930049): synaptosomal-associated protein 25 isoform X1 [K18211]
* CPLX1 (112918759): complexin-1 [K15294]
* CPLX4 (112919219): complexin-4 [K15295]
* CPLX3 (112908920): complexin-3 [K15295]
* CACNA1A (112908114): voltage-dependent P/Q-type calcium channel subunit alpha-1A [K04344]
* CACNA1B (112911427): voltage-dependent N-type calcium channel subunit alpha-1B [K04849]
* NSF (112920684): vesicle-fusing ATPase isoform X1 [K06027; EC 3.6.4.6]
* NAPA (112931247): alpha-soluble NSF attachment protein isoform X1 [K15296]
* DNM1 (112927931): dynamin-1 isoform X1 [K01528; EC 3.6.5.5]
* DNM3 (112921874): dynamin-3 isoform X1 [K01528; EC 3.6.5.5]
* DNM2 (112908059): dynamin-2 isoform X1 [K23484; EC 3.6.5.5]
* CLTA (112930753): clathrin light chain A isoform X1 [K04644]
* CLTB (112925894): clathrin light chain B isoform X1 [K04645]
* CLTCL1 (112907530): clathrin heavy chain 2 isoform X1 [K04646]
* CLTC (112918147): clathrin heavy chain 1 [K04646]
* AP2A2 (112924127): AP-2 complex subunit alpha-2 isoform X1 [K11824]
* AP2A1 (112931460): AP-2 complex subunit alpha-1 isoform X1 [K11824]
* AP2B1 (112917984): AP-2 complex subunit beta isoform X1 [K11825]
* AP2M1 (112926257): AP-2 complex subunit mu [K11826]
* AP2S1 (112931354): AP-2 complex subunit sigma [K11827]
* ATP6V1A (112913438): V-type proton ATPase catalytic subunit A [K02145; EC 7.1.2.2]
* ATP6V1B2 (112925545): V-type proton ATPase subunit B, brain isoform [K02147]
* ATP6V1B1 (112934393): V-type proton ATPase subunit B, kidney isoform [K02147]
* ATP6V1C2 (112927715): V-type proton ATPase subunit C 2 isoform X1 [K02148]
* ATP6V1C1 (112916989): V-type proton ATPase subunit C 1 [K02148]
* ATP6V1D (112927183): V-type proton ATPase subunit D [K02149]
* ATP6V1E2 (112915335): V-type proton ATPase subunit E 2 [K02150]
* ATP6V1E1 (112917436): V-type proton ATPase subunit E 1 [K02150]
* ATP6V1F (112928913): V-type proton ATPase subunit F [K02151]
* 112914591: V-type proton ATPase subunit G 1 [K02152]
* ATP6V1G2 (112913590): V-type proton ATPase subunit G 2 [K02152]
* ATP6V1G1 (112922995): V-type proton ATPase subunit G 1 [K02152]
* ATP6V1G3 (112934504): V-type proton ATPase subunit G 3 [K02152]
* ATP6V0E2 (112916234): V-type proton ATPase subunit e 2 [K02153]
* ATP6V0E1 (112926116): V-type proton ATPase subunit e 1 [K02153]
* ATP6V0A2 (112933819): V-type proton ATPase 116 kDa subunit a [K02154]
* ATP6V0A1 (112910758): V-type proton ATPase 116 kDa subunit a isoform X1 [K02154]
* ATP6V0A4 (112907020): V-type proton ATPase 116 kDa subunit a isoform X1 [K02154]
* TCIRG1 (112924169): V-type proton ATPase 116 kDa subunit a [K02154]
* ATP6V0D1 (112929420): V-type proton ATPase subunit d 1 [K02146]
* ATP6V0D2 (112932005): V-type proton ATPase subunit d 2 isoform X1 [K02146]
* ATP6V1H (112929352): V-type proton ATPase subunit H isoform X1 [K02144]
* ATP6V0C (112909098): V-type proton ATPase 16 kDa proteolipid subunit [K02155]
* ATP6V0B (112914818): V-type proton ATPase 21 kDa proteolipid subunit [K03661]
* SLC6A1 (112933741): sodium- and chloride-dependent GABA transporter 1 [K05034]
* SLC6A2 (112929593): sodium-dependent noradrenaline transporter [K05035]
* SLC6A3 (112935444): sodium-dependent dopamine transporter [K05036]
* SLC6A4 (112933137): sodium-dependent serotonin transporter [K05037]
* SLC6A9 (112914814): sodium- and chloride-dependent glycine transporter 1 isoform X1 [K05038]
* SLC6A5 (112934728): sodium- and chloride-dependent glycine transporter 2 [K05038]
* SLC6A7 (112927349): sodium-dependent proline transporter [K05040]
* SLC6A12 (112917403): sodium- and chloride-dependent betaine transporter isoform X1 [K05045]
* SLC6A13 (112917405): sodium- and chloride-dependent GABA transporter 2 isoform X1 [K05046]
* SLC1A1 (112922078): excitatory amino acid transporter 3 [K05612]
* SLC1A2 (112930436): excitatory amino acid transporter 2 [K05613]
* SLC1A3 (112933531): excitatory amino acid transporter 1 [K05614]
* SLC1A6 (112913151): excitatory amino acid transporter 4 [K05617]
* SLC1A7 (112926123): excitatory amino acid transporter 5 [K05618]

[Compounds on the reference map, across all species]
ATP; L-Glutamate; Glycine; Calcium cation; H+; 4-Aminobutanoate; Histamine; L-Noradrenaline; Serotonin; Acetylcholine; Dopamine; Leu-enkephalin

The pathway described above: Synaptic vesicle cycle - Vulpes vulpes (red fox)
KEGG pathway vvp04721
Class: Organismal Systems > Nervous system

Communication between neurons is mediated by the release of neurotransmitter from synaptic vesicles (SVs). At the nerve terminal, SVs cycle through repetitive episodes of exocytosis and endocytosis. SVs are filled with neurotransmitters by active transport. The loaded SVs are then docked at a specialized region of the presynaptic plasma membrane known as the active zone, where they undergo a priming reaction. Upon arrival of an action potential, Ca2+ enters through voltage-gated channels and neurotransmitter is released by exocytosis, usually in less than a millisecond. After fusion, the vesicle is retrieved by endocytosis and reloaded for another round of exocytosis.

[Related pathways]
* Endocytosis; Glutamatergic synapse; Cholinergic synapse; Serotonergic synapse; GABAergic synapse; Dopaminergic synapse
